Organism: Methylobacterium terricola. Proteins placed by automatic annotation (unreviewed entries).

Sub-pathway: thiamine phosphate from 4-amino-2-methyl-5-diphosphomethylpyrimidine and 4-methyl-5-(2-phosphoethyl)-thiazole
Step 1 of 1: thiamine phosphate synthase (EC 2.5.1.3). Genes: thiE (FF100_03415, A0A5C4LRC5)
  2-[(2R,5Z)-2-carboxy-4-methylthiazol-5(2H)-ylidene]ethyl phosphate + 4-amino-2-methyl-5-(diphosphooxymethyl)pyrimidine + 2 H(+) = thiamine phosphate + CO2 + diphosphate [RHEA:47844]
  4-methyl-5-(2-phosphooxyethyl)-thiazole + 4-amino-2-methyl-5-(diphosphooxymethyl)pyrimidine + H(+) = thiamine phosphate + diphosphate [RHEA:22328]
  2-(2-carboxy-4-methylthiazol-5-yl)ethyl phosphate + 4-amino-2-methyl-5-(diphosphooxymethyl)pyrimidine + 2 H(+) = thiamine phosphate + CO2 + diphosphate [RHEA:47848]

Sub-pathway: thiamine diphosphate from thiamine phosphate
Step 1 of 1: thiamine-phosphate kinase (EC 2.7.4.16). Genes: thiL (FF100_21220, A0A5C4LE75)
  thiamine phosphate + ATP = thiamine diphosphate + ADP [RHEA:15913]

Not placed at a step:
Member: phosphomethylpyrimidine synthase (EC 4.1.99.17). Genes: thiC (FF100_11825, A0A5C4LH95)
  5-amino-1-(5-phospho-beta-D-ribosyl)imidazole + S-adenosyl-L-methionine = 4-amino-2-methyl-5-(phosphooxymethyl)pyrimidine + CO + 5'-deoxyadenosine + formate + L-methionine + 3 H(+) [RHEA:24840]
Member: thiazole synthase (EC 2.8.1.10). Genes: thiG (FF100_22425, A0A5C4LDF0)
  [ThiS sulfur-carrier protein]-C-terminal-Gly-aminoethanethioate + 2-iminoacetate + 1-deoxy-D-xylulose 5-phosphate = [ThiS sulfur-carrier protein]-C-terminal Gly-Gly + 2-[(2R,5Z)-2-carboxy-4-methylthiazol-5(2H)-ylidene]ethyl phosphate + 2 H2O + H(+) [RHEA:26297]
Other members. Genes: thiO (FF100_22435, A0A5C4LCR5), thiD (FF100_03420, A0A5C4LR76)

Pathway: thiamine diphosphate biosynthesis (cofactor biosynthesis) in Methylobacterium terricola.
